MapMan bin: Cellular respiration > pyruvate oxidation > mitochondrial pyruvate dehydrogenase complex > component E1 heterodimer
Species: Actinidia chinensis
Database: MapMan bin assignment (PLAZA 5.0)
Identifier: 2.2.1.1
Parent bin: Cellular respiration > pyruvate oxidation > mitochondrial pyruvate dehydrogenase complex
Child terms with annotated genes: Cellular respiration > pyruvate oxidation > mitochondrial pyruvate dehydrogenase complex > component E1 heterodimer > subunit alpha (2); Cellular respiration > pyruvate oxidation > mitochondrial pyruvate dehydrogenase complex > component E1 heterodimer > subunit beta (1)

Cellular respiration > pyruvate oxidation > mitochondrial pyruvate dehydrogenase complex > component E1 heterodimer > subunit alpha (2):
- Actinidia04052
- Actinidia08189

Cellular respiration > pyruvate oxidation > mitochondrial pyruvate dehydrogenase complex > component E1 heterodimer > subunit beta (1):
- Actinidia18323
